Tyrosine metabolism in Henriciella aquimarina LMG 24711
Subsystem of EMBL GEMs Henriciella aquimarina LMG 24711, a genome-scale metabolic model of Henriciella aquimarina LMG 24711. It holds 5 reactions and 3 genes.
The model file names no subsystems; reactions are grouped by the subsystem or pathway that their identifiers have in BiGG, VMH, KEGG or MetaCyc, so a group may be only a fragment of its pathway.

reaction | equation | compartment | EC | gene rule | PMID
34HPPOR: 4 Hydroxyphenylpyruvateoxygen oxidoreductase | 3-(4-Hydroxyphenyl)pyruvate + O2 -> CO2 + Homogentisate | cytosol | 1.13.11.27 | WP_084398875.1 | -
HGNTOR: Homogentisateoxygen 1 2 oxidoreductase  decyclizing | O2 + Homogentisate -> H+ + 4 Maleylacetoacetate | cytosol | 1.13.11.5 | - | -
MACACI: Maleylacetoacetate isomerase | 4 Maleylacetoacetate -> 4 Fumarylacetoacetate | cytosol | 5.2.1.2 | WP_084399140.1 | -
FUMAC: Fumarylacetoacetase | H2O + 4 Fumarylacetoacetate -> Acetoacetate + Fumarate + H+ | cytosol | 3.7.1.2 | - | -
HHDDI: 2-hydroxyhepta-2,4-diene-1,7-dioate isomerase | 2-Hydroxyhepta-2-4-dienedioate <-> 2-Oxohept-3-ene-1,7-dioate | cytosol | - | WP_084399061.1 | -

Genes: WP_084398875.1, WP_084399061.1, WP_084399140.1